Organism: Mycobacterium cookii. Proteins placed by automatic annotation (unreviewed entries).

Member: UDP-glucose--hexose-1-phosphate uridylyltransferase (EC 2.7.7.12). Genes: galT (MCOO_40380, A0A7I7L1N5)
  alpha-D-galactose 1-phosphate + UDP-alpha-D-glucose = alpha-D-glucose 1-phosphate + UDP-alpha-D-galactose [RHEA:13989]

Pathway: galactose metabolism (carbohydrate metabolism) in Mycobacterium cookii.
